KDO(2)-lipid A biosynthesis in Tatumella ptyseos ATCC 33301

Class: Glycolipid biosynthesis. Proteins placed by automatic annotation (unreviewed entries).

Sub-pathway: KDO(2)-lipid A from CMP-3-deoxy-D-manno-octulosonate and lipid IV(A)
Step 3 of 4: Kdo2-lipid IVA acyltransferase (EC 2.3.1.241). Genes: htrB (GTPT_2626, A0A085JD90)
  an alpha-Kdo-(2->4)-alpha-Kdo-(2->6)-lipid IVA + a fatty acyl-[ACP] = an alpha-Kdo-(2->4)-alpha-Kdo-(2->6)-(acyl)-lipid IVA + holo-[ACP] [RHEA:69396]
Step 4 of 4: acyl-Kdo2-lipid IVA acyltransferase (EC 2.3.1.243). Genes: msbB (GTPT_2053, A0A085JE59)
  an alpha-Kdo-(2->4)-alpha-Kdo-(2->6)-(acyl)-lipid IVA + a fatty acyl-[ACP] = an alpha-Kdo-(2->4)-alpha-Kdo-(2->6)-lipid A + holo-[ACP] [RHEA:69400]

Not placed at a step:
Other members. Genes: acpP (GTPT_2606, A0A085JD70)
